Ribosome 50S subunit in Lachnoanaerobaculum umeaense DSM 23576

Genome GCF_003589745.1 (Clostridia); 32 of 33 orthologous groups present.

- RplA, Ribosomal protein L1 (COG0081): D4A81_RS04465 (WP_111525682.1, 231 aa)
- RplB, Ribosomal protein L2 (COG0090): D4A81_RS03405 (WP_111525412.1, 282 aa)
- RplC, Ribosomal protein L3 (COG0087): D4A81_RS03390 (WP_111525409.1, 225 aa)
- RplD, Ribosomal protein L4 (COG0088): D4A81_RS03395 (WP_111525410.1, 206 aa)
- RplE, Ribosomal protein L5 (COG0094): D4A81_RS03450 (WP_111525418.1, 179 aa)
- RplF, Ribosomal protein L6P/L9E (COG0097): D4A81_RS03465 (WP_111525419.1, 180 aa)
- RplI, Ribosomal protein L9 (COG0359): D4A81_RS07865 (WP_111524716.1, 148 aa)
- RplJ, Ribosomal protein L10 (COG0244): D4A81_RS06490 (WP_111524164.1, 162 aa)
- RplK, Ribosomal protein L11 (COG0080): D4A81_RS04460 (WP_009662424.1, 141 aa)
- RplL, Ribosomal protein L7/L12 (COG0222): D4A81_RS06485 (WP_111524163.1, 124 aa)
- RplM, Ribosomal protein L13 (COG0102): D4A81_RS10095 (WP_111524753.1, 144 aa)
- RplN, Ribosomal protein L14 (COG0093): D4A81_RS03440 (WP_111525416.1, 122 aa)
- RplO, Ribosomal protein L15 (COG0200): D4A81_RS03485 (WP_111525422.1, 146 aa)
- RplP, Ribosomal protein L16/L10AE (COG0197): D4A81_RS03425 (WP_111525414.1, 145 aa)
- RplQ, Ribosomal protein L17 (COG0203): D4A81_RS03540 (WP_111525430.1, 178 aa)
- RplR, Ribosomal protein L18 (COG0256): D4A81_RS03470 (WP_111525420.1, 122 aa)
- RplS, Ribosomal protein L19 (COG0335): D4A81_RS08370 (WP_111526132.1, 116 aa)
- RplT, Ribosomal protein L20 (COG0292): D4A81_RS05940 (WP_111524998.1, 118 aa)
- RplU, Ribosomal protein L21 (COG0261): D4A81_RS07100 (WP_007592302.1, 102 aa)
- RplV, Ribosomal protein L22 (COG0091): D4A81_RS03415 (WP_007593354.1, 128 aa)
- RplW, Ribosomal protein L23 (COG0089): D4A81_RS03400 (WP_111525411.1, 99 aa)
- RplX, Ribosomal protein L24 (COG0198): D4A81_RS03445 (WP_111525417.1, 101 aa)
- RpmA, Ribosomal protein L27 (COG0211): D4A81_RS07090 (WP_007592297.1, 96 aa)
- RpmB, Ribosomal protein L28 (COG0227): D4A81_RS07700 (WP_007592637.1, 61 aa)
- RpmC, Ribosomal protein L29 (COG0255): D4A81_RS03430 (WP_111525415.1, 68 aa)
- RpmD, Ribosomal protein L30/L7E (COG1841): D4A81_RS03480 (WP_111525421.1, 59 aa)
- RpmE, Ribosomal protein L31 (COG0254): D4A81_RS07455 (WP_111524551.1, 68 aa)
- RpmF, Ribosomal protein L32 (COG0333): D4A81_RS02650 (WP_007593730.1, 59 aa)
- RpmG, Ribosomal protein L33 (COG0267): D4A81_RS04445 (WP_009662528.1, 49 aa)
- RpmH, Ribosomal protein L34 (COG0230): D4A81_RS00300 (WP_007594921.1, 44 aa)
- RpmI, Ribosomal protein L35 (COG0291): D4A81_RS05935 (WP_007591879.1, 65 aa)
- RpmJ, Ribosomal protein L36 (COG0257): D4A81_RS03515 (WP_003497809.1, 37 aa)
Not found in this genome: RplY (COG1825)
